Cellular respiration > oxidative phosphorylation > NADH dehydrogenase complex > non-core modules > beta subcomplex
Helianthus annuus, MapMan bin assignment (PLAZA 5.0)

Identifier: 2.4.1.4.2
Parent bin: Cellular respiration > oxidative phosphorylation > NADH dehydrogenase complex > non-core modules
Child terms with annotated genes: Cellular respiration > oxidative phosphorylation > NADH dehydrogenase complex > non-core modules > beta subcomplex > component NDUFB1 (2); Cellular respiration > oxidative phosphorylation > NADH dehydrogenase complex > non-core modules > beta subcomplex > component NDUFB2 (2); Cellular respiration > oxidative phosphorylation > NADH dehydrogenase complex > non-core modules > beta subcomplex > component NDUFB3 (2); Cellular respiration > oxidative phosphorylation > NADH dehydrogenase complex > non-core modules > beta subcomplex > component NDUFB4 (3); Cellular respiration > oxidative phosphorylation > NADH dehydrogenase complex > non-core modules > beta subcomplex > component NDUFB7 (1); Cellular respiration > oxidative phosphorylation > NADH dehydrogenase complex > non-core modules > beta subcomplex > component NDUFB8 (1); Cellular respiration > oxidative phosphorylation > NADH dehydrogenase complex > non-core modules > beta subcomplex > component NDUFB9 (3); Cellular respiration > oxidative phosphorylation > NADH dehydrogenase complex > non-core modules > beta subcomplex > component NDUFB10 (2); Cellular respiration > oxidative phosphorylation > NADH dehydrogenase complex > non-core modules > beta subcomplex > component NDUFB11 (2)

Cellular respiration > oxidative phosphorylation > NADH dehydrogenase complex > non-core modules > beta subcomplex > component NDUFB1 (2):
HanXRQChr17g0564261, HanXRQChr08g0213481

Cellular respiration > oxidative phosphorylation > NADH dehydrogenase complex > non-core modules > beta subcomplex > component NDUFB2 (2):
- HanXRQChr17g0554651
- HanXRQChr17g0555751

Cellular respiration > oxidative phosphorylation > NADH dehydrogenase complex > non-core modules > beta subcomplex > component NDUFB3 (2):
HanXRQChr10g0285581 HanXRQChr11g0343801

Cellular respiration > oxidative phosphorylation > NADH dehydrogenase complex > non-core modules > beta subcomplex > component NDUFB4 (3):
- HanXRQChr09g0243241
- HanXRQChr03g0064531
- HanXRQChr13g0388231

Cellular respiration > oxidative phosphorylation > NADH dehydrogenase complex > non-core modules > beta subcomplex > component NDUFB7 (1):
HanXRQChr12g0365891

Cellular respiration > oxidative phosphorylation > NADH dehydrogenase complex > non-core modules > beta subcomplex > component NDUFB8 (1):
- HanXRQChr13g0396371

Cellular respiration > oxidative phosphorylation > NADH dehydrogenase complex > non-core modules > beta subcomplex > component NDUFB9 (3):
- HanXRQChr10g0292781
- HanXRQChr15g0478311
- HanXRQChr17g0544121

Cellular respiration > oxidative phosphorylation > NADH dehydrogenase complex > non-core modules > beta subcomplex > component NDUFB10 (2):
HanXRQChr08g0226081 HanXRQChr16g0517341

Cellular respiration > oxidative phosphorylation > NADH dehydrogenase complex > non-core modules > beta subcomplex > component NDUFB11 (2):
HanXRQChr10g0294281, HanXRQChr13g0391011
